MapMan bin: Protein modification > phosphorylation > TKL protein kinase superfamily > protein kinase (PERK-related)
Species: Zea mays
Database: MapMan bin assignment (MapMan store resource 537)
Identifier: 18.4.1.32
Parent bin: Protein modification > phosphorylation > TKL protein kinase superfamily

Genes assigned to this bin (3):
- LOC100382448 (uncharacterized LOC100382448)
- LOC103630802 (inactive protein kinase SELMODRAFT_444075)
- LOC103636052 (inactive protein kinase SELMODRAFT_444075)
